Organism: Enterococcus columbae DSM 7374 = ATCC 51263. Proteins placed by automatic annotation (unreviewed entries).

Member: ribonucleoside-diphosphate reductase (EC 1.17.4.1). Genes: I568_00631 (S0KJI1), I568_00630 (S0L047)
  a 2'-deoxyribonucleoside 5'-diphosphate + [thioredoxin]-disulfide + H2O = a ribonucleoside 5'-diphosphate + [thioredoxin]-dithiol [RHEA:23252]

Pathway: DNA replication (genetic information processing) in Enterococcus columbae DSM 7374 = ATCC 51263.
